A KEGG organism pathway
Organism: Candidatus Nanopelagicus limnae (Prokaryotes > Bacteria > Actinomycetota > Nanopelagicus)
Genes are placed on KEGG's reference pathway by orthology. The organism may not use every step.

## Reactions
3-Oxoadipyl-CoA => Succinyl-CoA + Acetyl-CoA. Succinyl-CoA + Acetyl-CoA <=> CoA + 3-Oxoadipyl-CoA (R00829, EC 2.3.1.16). Catalysed by acetyl-CoA acyltransferase: B1s21122_02520.
3-Oxopimeloyl-CoA => Glutaryl-CoA. 3-Oxopimeloyl-CoA + CoA <=> Glutaryl-CoA + Acetyl-CoA (R05586, EC 2.3.1.16). Catalysed by acetyl-CoA acyltransferase: B1s21122_02520.
Glutaryl-CoA => Crotonoyl-CoA. Glutaryl-CoA + Electron-transferring flavoprotein <=> Crotonoyl-CoA + Reduced electron-transferring flavoprotein + CO2 (R02488, EC 1.3.8.6). Catalysed by glutaryl-CoA dehydrogenase: B1s21122_02840.
Acetoacetyl-CoA => Acetyl-CoA. 2 Acetyl-CoA <=> CoA + Acetoacetyl-CoA (R00238, EC 2.3.1.16). Catalysed by acetyl-CoA acyltransferase: B1s21122_02520.

Name of this pathway: Benzoate degradation - Candidatus Nanopelagicus limnae
KEGG pathway abam00362
Class: Metabolism > Xenobiotics biodegradation and metabolism
